Protein translocation > chloroplast > thylakoid membrane SRP insertion system > SRP43-SRP54 transit complex
Secale cereale, MapMan bin assignment (PLAZA 5.0)

Identifier: 23.1.7.3
Parent bin: Protein translocation > chloroplast > thylakoid membrane SRP insertion system
Child terms with annotated genes: Protein translocation > chloroplast > thylakoid membrane SRP insertion system > SRP43-SRP54 transit complex > component cpSRP43 (1); Protein translocation > chloroplast > thylakoid membrane SRP insertion system > SRP43-SRP54 transit complex > component cpSRP54 (2)

Protein translocation > chloroplast > thylakoid membrane SRP insertion system > SRP43-SRP54 transit complex > component cpSRP43 (1):
- GWHGASIY029450

Protein translocation > chloroplast > thylakoid membrane SRP insertion system > SRP43-SRP54 transit complex > component cpSRP54 (2):
GWHGASIY019261, GWHGASIY019262
